Organism: Sphingobacterium alkalisoli. Proteins placed by automatic annotation (unreviewed entries).

Sub-pathway: glycine from L-threonine
Step 2 of 2: glycine C-acetyltransferase (EC 2.3.1.29). Genes: kbl (FAZ19_01725, A0A4U0H9E7)
  glycine + acetyl-CoA = (2S)-2-amino-3-oxobutanoate + CoA [RHEA:20736]

Pathway: L-threonine degradation via oxydo-reductase pathway (amino-acid degradation) in Sphingobacterium alkalisoli.
